Organism: Helianthus annuus
Source: MapMan bin assignment (PLAZA 5.0)

Genes assigned to this bin (177):
HanXRQChr00c0029g0571191, HanXRQChr00c0237g0572781, HanXRQChr01g0000031, HanXRQChr01g0008111, HanXRQChr01g0010051, HanXRQChr02g0034301, HanXRQChr02g0034321, HanXRQChr02g0034341, HanXRQChr02g0040931, HanXRQChr02g0044451, HanXRQChr02g0045671, HanXRQChr02g0054781, HanXRQChr02g0058161, HanXRQChr02g0058181, HanXRQChr02g0058191, HanXRQChr02g0058201, HanXRQChr02g0058211, HanXRQChr02g0058281, HanXRQChr02g0058321, HanXRQChr02g0058331, HanXRQChr02g0058421, HanXRQChr03g0063931, HanXRQChr03g0066081, HanXRQChr03g0074871, HanXRQChr03g0090081,
HanXRQChr03g0090251, HanXRQChr03g0090711, HanXRQChr03g0092911, HanXRQChr04g0099631, HanXRQChr04g0099641, HanXRQChr04g0101401, HanXRQChr04g0105821, HanXRQChr04g0109701, HanXRQChr04g0109711, HanXRQChr04g0109731, HanXRQChr04g0109741, HanXRQChr04g0115701, HanXRQChr05g0129451, HanXRQChr05g0131241, HanXRQChr05g0132691, HanXRQChr05g0133171, HanXRQChr05g0136301, HanXRQChr05g0137631, HanXRQChr05g0141161, HanXRQChr05g0150171, HanXRQChr05g0151071, HanXRQChr05g0155761, HanXRQChr05g0160471, HanXRQChr05g0162931, HanXRQChr06g0169581,
HanXRQChr07g0185881, HanXRQChr07g0186031, HanXRQChr07g0187841, HanXRQChr07g0200041, HanXRQChr08g0211921, HanXRQChr08g0214691, HanXRQChr08g0214711, HanXRQChr08g0214721, HanXRQChr08g0215021, HanXRQChr08g0232401, HanXRQChr09g0240501, HanXRQChr09g0243601, HanXRQChr09g0244551, HanXRQChr09g0250561, HanXRQChr09g0255461, HanXRQChr09g0257081, HanXRQChr09g0257111, HanXRQChr09g0257191, HanXRQChr09g0257741, HanXRQChr09g0258071, HanXRQChr09g0260021, HanXRQChr09g0262081, HanXRQChr09g0262091, HanXRQChr09g0263661, HanXRQChr09g0264791,
HanXRQChr09g0267111, HanXRQChr09g0277411, HanXRQChr10g0281461, HanXRQChr10g0289981, HanXRQChr10g0290271, HanXRQChr10g0290281, HanXRQChr10g0290301, HanXRQChr10g0294791, HanXRQChr10g0295591, HanXRQChr10g0303291, HanXRQChr10g0309301, HanXRQChr10g0313631, HanXRQChr10g0314831, HanXRQChr10g0317021, HanXRQChr10g0317761, HanXRQChr11g0327481, HanXRQChr11g0327711, HanXRQChr11g0331191, HanXRQChr11g0335231, HanXRQChr11g0339291, HanXRQChr11g0341141, HanXRQChr11g0341331, HanXRQChr11g0341371, HanXRQChr11g0341831, HanXRQChr11g0342431,
HanXRQChr11g0346731, HanXRQChr11g0353911, HanXRQChr12g0355971, HanXRQChr12g0355991, HanXRQChr12g0356011, HanXRQChr12g0357601, HanXRQChr12g0361101, HanXRQChr12g0365181, HanXRQChr12g0370191, HanXRQChr12g0378101, HanXRQChr12g0380441, HanXRQChr12g0382851, HanXRQChr13g0388181, HanXRQChr13g0392001, HanXRQChr13g0397431, HanXRQChr13g0407821, HanXRQChr13g0407851, HanXRQChr13g0407891, HanXRQChr13g0407901, HanXRQChr13g0408751, HanXRQChr13g0408761, HanXRQChr13g0408771, HanXRQChr13g0408781, HanXRQChr13g0408791, HanXRQChr13g0408811,
HanXRQChr13g0414571, HanXRQChr13g0418341, HanXRQChr13g0422021, HanXRQChr13g0422051, HanXRQChr14g0429231, HanXRQChr14g0432271, HanXRQChr14g0441291, HanXRQChr14g0441771, HanXRQChr14g0452511, HanXRQChr14g0460411, HanXRQChr15g0466341, HanXRQChr15g0466351, HanXRQChr15g0466421, HanXRQChr15g0467051, HanXRQChr15g0467301, HanXRQChr15g0467311, HanXRQChr15g0467321, HanXRQChr15g0467331, HanXRQChr15g0467341, HanXRQChr15g0467361, HanXRQChr15g0467371, HanXRQChr15g0467411, HanXRQChr15g0467471, HanXRQChr15g0473471, HanXRQChr15g0473591,
HanXRQChr15g0482061, HanXRQChr15g0487221, HanXRQChr15g0491361, HanXRQChr15g0491671, HanXRQChr16g0502181, HanXRQChr16g0502961, HanXRQChr16g0506731, HanXRQChr16g0506741, HanXRQChr16g0508881, HanXRQChr16g0509641, HanXRQChr16g0514561, HanXRQChr16g0517451, HanXRQChr16g0523861, HanXRQChr16g0525751, HanXRQChr16g0532561, HanXRQChr17g0535501, HanXRQChr17g0538721, HanXRQChr17g0542411, HanXRQChr17g0543421, HanXRQChr17g0543831, HanXRQChr17g0546571, HanXRQChr17g0551751, HanXRQChr17g0556531, HanXRQChr17g0558081, HanXRQChr17g0561611,
HanXRQChr17g0561991, HanXRQChr17g0567861

MapMan bin: Protein homeostasis > ubiquitin-proteasome system > ubiquitin-fold protein conjugation > Cullin-based ubiquitylation complexes > SKP1-CUL1-FBX (SCF) E3 ubiquitin ligase complexes > F-BOX substrate adaptor activities > substrate adaptor (FBX)
Identifier: 19.2.2.8.1.4.3
Parent bin: Protein homeostasis > ubiquitin-proteasome system > ubiquitin-fold protein conjugation > Cullin-based ubiquitylation complexes > SKP1-CUL1-FBX (SCF) E3 ubiquitin ligase complexes > F-BOX substrate adaptor activities
